# Arginine biosynthesis - Glaciihabitans sp. INWT7
KEGG pathway gln00220
Organism: Glaciihabitans sp. INWT7 (Prokaryotes > Bacteria > Actinomycetota > Glaciihabitans)
The steps and any description are KEGG's general ones. This genome's genes are matched to them by orthology.
Class: Metabolism > Amino acid metabolism

## Ornithine biosynthesis, glutamate => ornithine (module M00028, complete in this genome)
1. L-Glutamate => N-Acetyl-L-glutamate. Acetyl-CoA + L-Glutamate <=> CoA + N-Acetyl-L-glutamate (R00259, EC 2.3.1.1). Catalysed by amino-acid N-acetyltransferase: F1C58_14655; glutamate N-acetyltransferase / amino-acid N-acetyltransferase: argJ (F1C58_12925).
2. N-Acetyl-L-glutamate => N-Acetyl-L-glutamate 5-phosphate. ATP + N-Acetyl-L-glutamate <=> ADP + N-Acetyl-L-glutamate 5-phosphate (R02649, EC 2.7.2.8). Catalysed by acetylglutamate kinase: argB (F1C58_12920).
3. N-Acetyl-L-glutamate 5-phosphate => N-Acetyl-L-glutamate 5-semialdehyde. N-Acetyl-L-glutamate 5-semialdehyde + Orthophosphate + NADP+ <=> N-Acetyl-L-glutamate 5-phosphate + NADPH + H+ (R03443, EC 1.2.1.38). Catalysed by N-acetyl-gamma-glutamyl-phosphate reductase: F1C58_12930.
4. N-Acetyl-L-glutamate 5-semialdehyde => N-Acetylornithine. N-Acetylornithine + 2-Oxoglutarate <=> N-Acetyl-L-glutamate 5-semialdehyde + L-Glutamate (R02283, EC 2.6.1.11). Catalysed by acetylornithine/N-succinyldiaminopimelate aminotransferase: F1C58_12915.
5. N-Acetylornithine => L-Ornithine. N-Acetylornithine + H2O <=> Acetate + L-Ornithine (R00669, EC 3.5.1.16). Catalysed by acetylornithine deacetylase: F1C58_09900. Alternatively: N-Acetylornithine + L-Glutamate <=> L-Ornithine + N-Acetyl-L-glutamate (R02282, EC 2.3.1.35). Catalysed by glutamate N-acetyltransferase / amino-acid N-acetyltransferase: argJ.

## Ornithine-ammonia cycle (module M00978, complete in this genome)
1. Ammonia => L-Glutamine. ATP + L-Glutamate + Ammonia <=> ADP + Orthophosphate + L-Glutamine (R00253, EC 6.3.1.2). Catalysed by glutamine synthetase: F1C58_03350, F1C58_04465, F1C58_06095, glnA (F1C58_08630), F1C58_08655.
2. L-Glutamine => Carbamoyl phosphate. 2 ATP + L-Glutamine + HCO3- + H2O <=> 2 ADP + Orthophosphate + L-Glutamate + Carbamoyl phosphate (R00575, EC 6.3.5.5). Catalysed by carbamoyl-phosphate synthase large subunit: F1C58_04525, carB (F1C58_08165); carbamoyl-phosphate synthase small subunit: carA (F1C58_08170).
3. Carbamoyl phosphate => L-Citrulline. Carbamoyl phosphate + L-Ornithine <=> Orthophosphate + L-Citrulline (R01398, EC 2.1.3.3). Catalysed by ornithine carbamoyltransferase: argF (F1C58_12910).
4. L-Citrulline => N-(L-Arginino)succinate. ATP + L-Citrulline + L-Aspartate <=> AMP + Diphosphate + N-(L-Arginino)succinate (R01954, EC 6.3.4.5). Catalysed by argininosuccinate synthase: F1C58_12905.
5. N-(L-Arginino)succinate => L-Arginine. N-(L-Arginino)succinate <=> Fumarate + L-Arginine (R01086, EC 4.3.2.1). Catalysed by argininosuccinate lyase: argH (F1C58_12900).
6. L-Arginine => CO2 + Ammonia. L-Arginine + 2 H2O <=> L-Ornithine + CO2 + 2 Ammonia (R13308, EC 3.5.3.27). Catalysed by arginine dihydrolase: F1C58_00585.

## Further reactions
- N-Acetyl-L-citrulline => L-Citrulline. N-Acetyl-L-citrulline + H2O <=> Acetate + L-Citrulline (R09107, EC 3.5.1.16). Catalysed by acetylornithine deacetylase: F1C58_09900.
- L-Arginine => L-Ornithine + Urea. L-Arginine + H2O <=> L-Ornithine + Urea (R00551, EC 3.5.3.1). Catalysed by arginase: F1C58_05235.
- L-Glutamine => Ammonia. L-Glutamine + H2O <=> L-Glutamate + Ammonia (R00256, EC 3.5.1.2, 6.3.5.5). Catalysed by carbamoyl-phosphate synthase large subunit: F1C58_04525, carB; carbamoyl-phosphate synthase small subunit: carA; phosphoribosylformylglycinamidine synthase subunit PurQ / glutaminase: purQ (F1C58_15245).

## Modules complete in this genome
- Ornithine biosynthesis, glutamate => ornithine (M00028)
- Arginine biosynthesis, ornithine => arginine (M00844)
- Ornithine-ammonia cycle (M00978)
